A KEGG organism pathway
Organism: Xanthomonas citri subsp. citri 306 (Prokaryotes > Bacteria > other Gammaproteobacteria > Xanthomonas)
Projected from a reference pathway through KEGG orthologs, so not all of it need apply to this organism.

[Reaction sequence 1 (genes listed for only part of it)]
Step 1: Pyruvate => (R)-2-Methylmalate. Reaction R07399. No gene is listed for this step.
Step 2: (R)-2-Methylmalate <=> 2-Methylmaleate. (R)-2-Methylmalate <=> 2-Methylmaleate + H2O (R03896, EC 4.2.1.35). Catalysed by 3-isopropylmalate/(R)-2-methylmalate dehydratase large subunit: J151_03644; 3-isopropylmalate/(R)-2-methylmalate dehydratase small subunit: J151_03643.
Step 3: 2-Methylmaleate <=> D-erythro-3-Methylmalate. 2-Methylmaleate + H2O <=> D-erythro-3-Methylmalate (R03898, EC 4.2.1.35). Catalysed by 3-isopropylmalate/(R)-2-methylmalate dehydratase large subunit: J151_03644; 3-isopropylmalate/(R)-2-methylmalate dehydratase small subunit: J151_03643.
Step 4: D-erythro-3-Methylmalate <=> 2-Oxobutanoate. 2-Oxobutanoate + CO2 + NADH + H+ <=> D-erythro-3-Methylmalate + NAD+ (R00994, EC 1.1.1.85). Catalysed by 3-isopropylmalate dehydrogenase: J151_03642.

[Further reactions]
  Pyruvate => Parapyruvate. Parapyruvate <=> 2 Pyruvate (R00008, EC 4.1.3.17). Catalysed by 4-hydroxy-4-methyl-2-oxoglutarate aldolase: J151_04333.
  Pyruvate => (S)-2-Acetolactate. (S)-2-Acetolactate + CO2 <=> 2 Pyruvate (R00226, EC 2.2.1.6). Catalysed by acetolactate synthase I/II/III large subunit: J151_03638; acetolactate synthase II small subunit: J151_03639.
  Itaconate <=> Itaconyl-CoA. ATP + Itaconate + CoA <=> ADP + Orthophosphate + Itaconyl-CoA (R02404, EC 6.2.1.5). Catalysed by succinyl-CoA synthetase alpha subunit: J151_03421; succinyl-CoA synthetase beta subunit: J151_03422.

Name of this pathway: C5-Branched dibasic acid metabolism - Xanthomonas citri subsp. citri 306
KEGG pathway xct00660
Class: Metabolism > Carbohydrate metabolism
